EMBL GEMs Tatlockia micdadei ATCC 33218: Energy Metabolism
Organism: Tatlockia micdadei ATCC 33218
3 reactions and 2 genes.
The model file names no subsystems; reactions are grouped by the subsystem or pathway that their identifiers have in BiGG, VMH, KEGG or MetaCyc, so a group may be only a fragment of its pathway.

1. Quinon:iron(III) oxidoreductase (FERIRDe)
   2 Fe3+ [extracellular space] + Ubiquinol [cytosol] -> 2 Fe2+ [extracellular space] + 2 H+ [extracellular space] + Ubiquinone [cytosol]

2. Ferredoxin NADPH linked hydrogenase (HYDFDN2r)
   2 H2 + NADP+ + Ferredoxin (oxidized form 4:2) <-> 3 H+ + NADPH + Ferredoxin (reduced form 4:2)  (cytosol)

3. NADH dehydrogenase (NADHDH)
   3 H+ [cytosol] + NADH [cytosol] + Ubiquinone [cytosol] -> NAD+ [cytosol] + 2 H+ [extracellular space] + Ubiquinol [cytosol]
   Genes: WP_045098159.1 or WP_045100195.1